AMP biosynthesis via de novo pathway in Mycobacterium angelicum

Class: Purine metabolism. Proteins placed by automatic annotation (unreviewed entries).

Sub-pathway: AMP from IMP
Step 1 of 2: adenylosuccinate synthase (EC 6.3.4.4). Genes: purA (BST12_16955, A0A1W9ZPI3)
  IMP + L-aspartate + GTP = N(6)-(1,2-dicarboxyethyl)-AMP + GDP + phosphate + 2 H(+) [RHEA:15753]
Step 2 of 2: adenylosuccinate lyase (EC 4.3.2.2). Genes: BST12_03880 (A0A1X0A4L3)
  N(6)-(1,2-dicarboxyethyl)-AMP = fumarate + AMP [RHEA:16853]
  (2S)-2-[5-amino-1-(5-phospho-beta-D-ribosyl)imidazole-4-carboxamido]succinate = 5-amino-1-(5-phospho-beta-D-ribosyl)imidazole-4-carboxamide + fumarate [RHEA:23920]
